Secondary metabolism > phenolics > flavonoid biosynthesis > flavonol glycosides
Amborella trichopoda, MapMan bin assignment (PLAZA 5.0)

Identifier: 9.2.2.7
Parent bin: Secondary metabolism > phenolics > flavonoid biosynthesis
Child terms with annotated genes: Secondary metabolism > phenolics > flavonoid biosynthesis > flavonol glycosides > flavonol-3-O-rhamnosyltransferase (1); Secondary metabolism > phenolics > flavonoid biosynthesis > flavonol glycosides > flavonol-3-O-glycoside rhamnosyltransferase (1)

Secondary metabolism > phenolics > flavonoid biosynthesis > flavonol glycosides > flavonol-3-O-rhamnosyltransferase (1):
ATR0598G246

Secondary metabolism > phenolics > flavonoid biosynthesis > flavonol glycosides > flavonol-3-O-glycoside rhamnosyltransferase (1):
ATR0580G222
